Organism: Pocillopora damicornis. Proteins placed by automatic annotation (unreviewed entries).

Member: diphosphomevalonate decarboxylase (EC 4.1.1.33). Genes: pdam_00009108 (A0A3M6U881)
  (R)-5-diphosphomevalonate + ATP = isopentenyl diphosphate + ADP + CO2 + phosphate [RHEA:23732]
Member: 7-dehydrocholesterol reductase (EC 1.3.1.21). Genes: pdam_00006437 (A0A3M6UZ69)
  cholesterol + NADP(+) = 7-dehydrocholesterol + NADPH + H(+) [RHEA:23984]
  7-dehydrodesmosterol + NADPH + H(+) = desmosterol + NADP(+) [RHEA:46740]
Other members. Genes: pdam_00020955 (A0A3M6TUX9)

Pathway: cholesterol biosynthesis (steroid biosynthesis) in Pocillopora damicornis.
